Pentose phosphate pathway in Leptotrichia trevisanii DSM 22070
Subsystem of EMBL GEMs Leptotrichia trevisanii DSM 22070, a genome-scale metabolic model of Leptotrichia trevisanii DSM 22070. It holds 8 reactions and 8 genes.
The model file names no subsystems; reactions are grouped by the subsystem or pathway that their identifiers have in BiGG, VMH, KEGG or MetaCyc, so a group may be only a fragment of its pathway.

- D-Glucose 6-phosphate ⇌ Beta D glucose 6 phosphate in the cytosol. Glucose 6 phosphate isomerase (EC 5.3.1.9), encoded by WP_026748176.1.
- Alpha-D-Ribose 5-phosphate ⇌ D-Ribulose 5-phosphate in the cytosol. Ribose-5-phosphate isomerase (EC 5.3.1.6), encoded by WP_026749232.1.
- D-Ribulose 5-phosphate ⇌ D-Xylulose 5-phosphate in the cytosol. Ribulose 5-phosphate 3-epimerase (EC 5.1.3.1), encoded by WP_026748457.1.
- Alpha-D-Ribose 5-phosphate + D-Xylulose 5-phosphate ⇌ Glyceraldehyde 3-phosphate + Sedoheptulose 7-phosphate in the cytosol. Transketolase (EC 2.2.1.1), encoded by WP_026748009.1 and WP_026748772.1.
- Glyceraldehyde 3-phosphate + Sedoheptulose 7-phosphate ⇌ D-Erythrose 4-phosphate + D-Fructose 6-phosphate in the cytosol. Transaldolase (EC 2.2.1.2), encoded by WP_036095044.1.
- Sedoheptulose 1,7-bisphosphate ⇌ Dihydroxyacetone phosphate + D-Erythrose 4-phosphate in the cytosol. Sedoheptulose 1,7-bisphosphate D-glyceraldehyde-3-phosphate-lyase (EC 4.1.2.13), encoded by WP_026748244.1.
- D-Erythrose 4-phosphate + D-Xylulose 5-phosphate ⇌ D-Fructose 6-phosphate + Glyceraldehyde 3-phosphate in the cytosol. Transketolase (EC 2.2.1.1), encoded by WP_026748009.1 and WP_026748772.1.
- ATP + Sedoheptulose 7-phosphate → ADP + H+ + Sedoheptulose 1,7-bisphosphate in the cytosol. Phosphofructokinase (s7p) (EC 2.7.1.11), encoded by WP_026749285.1.

Genes: WP_026748244.1, WP_026748176.1, WP_026749285.1, WP_026748457.1, WP_026749232.1, WP_036095044.1, WP_026748009.1, WP_026748772.1